One subsystem of EMBL GEMs Niameybacter massiliensis Mt14, a genome-scale metabolic model of Niameybacter massiliensis Mt14: 13 reactions and 12 genes.
The model file names no subsystems; reactions are grouped by the subsystem or pathway that their identifiers have in BiGG, VMH, KEGG or MetaCyc, so a group may be only a fragment of its pathway.

1. Phosphoribosylpyrophosphate synthetase, EC 2.7.6.1
   ATP + Alpha-D-Ribose 5-phosphate ⇌ AMP + H+ + 5-Phospho-alpha-D-ribose 1-diphosphate  (cytosol)
   Genes: WP_053982762.1

2. ATP phosphoribosyltransferase, EC 2.4.2.17
   ATP + 5-Phospho-alpha-D-ribose 1-diphosphate → Diphosphate + 1-(5-Phosphoribosyl)-ATP  (cytosol)
   Genes: WP_053984148.1

3. Phosphoribosyl-ATP pyrophosphatase, EC 3.6.1.31
   H2O + 1-(5-Phosphoribosyl)-ATP → H+ + Diphosphate + 1-(5-Phosphoribosyl)-AMP  (cytosol)
   Genes: WP_053984141.1

4. Phosphoribosyl-AMP cyclohydrolase, EC 3.5.4.19
   H2O + 1-(5-Phosphoribosyl)-AMP → 1-(5-Phosphoribosyl)-5-[(5-phosphoribosylamino)methylideneamino]imidazole-4-carboxamide  (cytosol)
   Genes: WP_053984141.1

5. 1-(5-phosphoribosyl)-5-[(5-phosphoribosylamino)methylideneamino)imidazole-4-carboxamide isomerase, EC 5.3.1.16
   1-(5-Phosphoribosyl)-5-[(5-phosphoribosylamino)methylideneamino]imidazole-4-carboxamide ⇌ 5-[(5-phospho-1-deoxyribulos-1-ylamino)methylideneamino]-1-(5-phosphoribosyl)imidazole-4-carboxamide  (cytosol)
   Genes: WP_053984143.1

6. Imidazole-glycerol-3-phosphate synthase, EC 4.1.3.-
   L-Glutamine + 5-[(5-phospho-1-deoxyribulos-1-ylamino)methylideneamino]-1-(5-phosphoribosyl)imidazole-4-carboxamide → 5-Amino-1-(5-Phospho-D-ribosyl)imidazole-4-carboxamide + D-erythro-1-(Imidazol-4-yl)glycerol 3-phosphate + L-Glutamate + H+  (cytosol)
   Genes: WP_053984142.1 or (WP_053984142.1 and WP_053984144.1)

7. Imidazoleglycerol-phosphate dehydratase, EC 4.2.1.19
   D-erythro-1-(Imidazol-4-yl)glycerol 3-phosphate → H2O + 3-(Imidazol-4-yl)-2-oxopropyl phosphate  (cytosol)
   Genes: WP_053984145.1

8. Histidinol-phosphate transaminase, EC 2.6.1.9
   L-Glutamate + 3-(Imidazol-4-yl)-2-oxopropyl phosphate → 2-Oxoglutarate + L-Histidinol phosphate  (cytosol)
   Genes: WP_053984146.1

9. Histidinol-phosphatase, EC 3.1.3.15
   H2O + L-Histidinol phosphate → L-Histidinol + Phosphate  (cytosol)
   Genes: WP_053984145.1 or WP_053985554.1 or WP_082238599.1

10. Histidinol dehydrogenase, EC 1.1.1.23
   H2O + L-Histidinol + 2 Nicotinamide adenine dinucleotide → 3 H+ + L-Histidine + 2 Nicotinamide adenine dinucleotide - reduced  (cytosol)
   Genes: WP_082238915.1

11. Histidase r, EC 4.3.1.3
   L-Histidine → Ammonium + Urocanate  (cytosol)

12. Urocanase, EC 4.2.1.49
   H2O + Urocanate → 4-Imidazolone-5-propanoate  (cytosol)

13. Imidazolonepropionase, EC 3.5.2.7
   H2O + 4-Imidazolone-5-propanoate → H+ + N-Formimidoyl-L-glutamate  (cytosol)
   Genes: WP_053984525.1

Subsystem: Histidine metabolism